Organism: Ananas comosus
Source: MapMan bin assignment (PLAZA 5.0)

Genes assigned to this bin (1):
- Aco006173

MapMan bin: RNA processing > organelle machinery > RNA modification > C-to-U RNA editing > PPR-type RNA editing factor activities > RNA editing factor (MEF8-group)
Identifier: 16.11.3.3.4.6
Parent bin: RNA processing > organelle machinery > RNA modification > C-to-U RNA editing > PPR-type RNA editing factor activities
